Organism: Aeromonas sobria. Proteins placed by automatic annotation (unreviewed entries).

Member: diacylglycerol O-acyltransferase (EC 2.3.1.20). Genes: CJP16_11425 (A0A2N3IYA2)
  an acyl-CoA + a 1,2-diacyl-sn-glycerol = a triacyl-sn-glycerol + CoA [RHEA:10868]

Pathway: triacylglycerol biosynthesis (glycerolipid metabolism) in Aeromonas sobria.
